Organism: Setaria italica
Source: PlantRegMap
Method: promoter motif matches that lie in conserved elements or pass the FunTFBS conservation filter

Targets with a functional binding site (FunTFBS) (21):
Seita.1G317500, Seita.1G344500, Seita.1G368000, Seita.2G077900, Seita.2G094200, Seita.2G116800, Seita.2G120700, Seita.2G279500, Seita.2G427600, Seita.3G096300, Seita.5G131800, Seita.5G202400, Seita.5G406700, Seita.6G036200, Seita.6G125700, Seita.7G007800, Seita.7G047000, Seita.7G168800, Seita.9G035600, Seita.9G373100, Seita.J017900

Targets with a motif in a conserved element (101):
Seita.1G079800 Seita.1G100100 Seita.1G157200 Seita.1G161100 Seita.1G242600 Seita.1G278200 Seita.1G301900 Seita.1G319000 Seita.2G026900 Seita.2G091300 Seita.2G105000 Seita.2G133000 Seita.2G168800 Seita.2G185000 Seita.2G230900 Seita.2G244700 Seita.2G257200 Seita.2G269100 Seita.2G269200 Seita.2G269400 Seita.2G404900 Seita.2G435100 Seita.2G442400 Seita.2G442500 Seita.3G006000
Seita.3G022600 Seita.3G065200 Seita.3G088200 Seita.3G138000 Seita.3G154900 Seita.3G194800 Seita.3G201200 Seita.3G206600 Seita.3G230700 Seita.3G241600 Seita.3G315400 Seita.3G327900 Seita.3G353000 Seita.4G027400 Seita.4G031000 Seita.4G100000 Seita.4G122600 Seita.4G122700 Seita.4G141400 Seita.4G216400 Seita.4G224300 Seita.5G018200 Seita.5G022400 Seita.5G089000 Seita.5G090400
Seita.5G113600 Seita.5G123400 Seita.5G161700 Seita.5G186800 Seita.5G188300 Seita.5G198100 Seita.5G203000 Seita.5G260000 Seita.5G299200 Seita.5G380600 Seita.5G468200 Seita.6G000700 Seita.6G053600 Seita.6G108800 Seita.6G176400 Seita.6G199900 Seita.7G051800 Seita.7G073700 Seita.7G197100 Seita.7G215900 Seita.8G035200 Seita.8G035600 Seita.8G059100 Seita.8G086900 Seita.8G087100
Seita.8G147500 Seita.8G187000 Seita.9G000300 Seita.9G043300 Seita.9G055700 Seita.9G056200 Seita.9G075900 Seita.9G132100 Seita.9G152500 Seita.9G152600 Seita.9G331000 Seita.9G334200 Seita.9G435300 Seita.9G435400 Seita.9G449400 Seita.9G548100 Seita.9G549900 Seita.J014700 Seita.J014800 Seita.J015100 Seita.J016500 Seita.J019000 Seita.J019600 Seita.J020300 Seita.J020400
Seita.J020700

Regulon: Seita.1G209300 targets
